Nitrogen metabolism in Linnemannia elongata AG-77

Class: Energy metabolism. Proteins placed by automatic annotation (unreviewed entries).

Member: glutamate synthase (NADH) (EC 1.4.1.14). Genes: K457DRAFT_131833 (A0A197KHL2)
  2 L-glutamate + NAD(+) = L-glutamine + 2-oxoglutarate + NADH + H(+) [RHEA:13753]
